Lipoprotein biosynthesis (N-acyl transfer) in Georgenia subflava

Class: Protein modification. Proteins placed by automatic annotation (unreviewed entries).

Member: apolipoprotein N-acyltransferase (EC 2.3.1.269). Genes: lnt (GB881_06880, A0A6N7EJR3)
  N-terminal S-1,2-diacyl-sn-glyceryl-L-cysteinyl-[lipoprotein] + a glycerophospholipid = N-acyl-S-1,2-diacyl-sn-glyceryl-L-cysteinyl-[lipoprotein] + a 2-acyl-sn-glycero-3-phospholipid + H(+) [RHEA:48228]
